Autophagy - other - Pogona vitticeps (central bearded dragon)
KEGG pathway pvt04136
Organism: Pogona vitticeps (central bearded dragon) (Eukaryotes > Animals > Reptiles > Squamata)
Derived from the reference map by orthology, which does not show that the pathway is active here.
Class: Cellular Processes > Transport and catabolism

Autophagy is a degradative pathway for the removal of cytoplasmic materials in eukaryotic cells, and is characterized by the formation of a double-membrane structure called the autophagosome, either in a housekeeping capacity or during stress and senescence. The process of autophagy could be divided into several stages: induction, vesicle nucleation, elongation and closure, and fusion and digestion. Most essential autophagic machineries are conserved throughout eukaryotes (see map04140 for animals and map04138 for fungi). This map is for other eukaryotes including plants and protists, where autophagy related genes (ATGs) play similar roles in the life cycle. However, autophagy has been relatively less studied in lower eukaryotes.

Interactions and regulation (reference wiring, genes placed by orthology)
- RPTOR binds MTOR.
- MTOR binds MLST8.
- The complex of RPTOR + MTOR + MLST8 inhibits the complex of ULK2 + ATG13 + ATG101 by phosphorylation.
- The complex of RPTOR + MTOR + MLST8 activates IGBP1.
- IGBP1 activates PPP2CA/PPP2CB.
- PPP2CA/PPP2CB inhibits the complex of ULK2 + ATG13 + ATG101 by dephosphorylation.
- ULK2 activates ATG13.
- ATG13 binds ATG101.
- PIK3C3 activates 1-Phosphatidyl-D-myo-inositol by phosphorylation.
- ATG10 activates ATG12.
- ATG5 binds ATG12.
- ATG16L1 binds the complex of ATG12 + ATG5.
- The complex of ATG16L1 + ATG12 + ATG5 indirectly activates GABARAPL2/GABARAP/GABARAPL1.
- The complex of ATG16L1 + ATG12 + ATG5 activates ATG3.
- ATG3 activates GABARAPL2/GABARAP/GABARAPL1.
- ATG4A group (ATG4A, ATG4B, ATG4D, ATG4C) activates GABARAPL2/GABARAP/GABARAPL1.
- ATG4A group inhibits the complex of GABARAPL2/GABARAP/GABARAPL1 + Phosphatidylethanolamine.
- ATG7 activates ATG12 and GABARAPL2/GABARAP/GABARAPL1.

Genes
- PIK3C3 (110091014): phosphatidylinositol 3-kinase catalytic subunit type 3 [K00914; EC 2.7.1.137]
- PPP2CA (110079404): serine/threonine-protein phosphatase 2A catalytic subunit alpha isoform [K04382; EC 3.1.3.16]
- PPP2CB (110087364): serine/threonine-protein phosphatase 2A catalytic subunit beta isoform [K04382; EC 3.1.3.16]
- MTOR (110073225): serine/threonine-protein kinase mTOR isoform X1 [K07203; EC 2.7.11.1]
- RPTOR (110090060): regulatory associated protein of mTOR [K07204]
- MLST8 (110085041): target of rapamycin complex subunit LST8 [K08266]
- ULK2 (110087382): serine/threonine-protein kinase ULK2 isoform X1 [K08269; EC 2.7.11.1]
- ATG13 (110081822): autophagy-related protein 13 [K08331]
- PIK3R4 (110086128): phosphoinositide 3-kinase regulatory subunit 4 [K08333; EC 2.7.11.1]
- BECN1 (110080256): beclin [K08334]
- ATG12 (110072048): ubiquitin-like protein ATG12 isoform X1 [K08336]
- ATG7 (110083810): ubiquitin-like modifier-activating enzyme ATG7 [K08337]
- ATG5 (110069774): autophagy-related protein 5 [K08339]
- GABARAPL2 (110076328): gamma-aminobutyric acid receptor-associated protein-like 2 [K08341]
- GABARAP (110082372): gamma-aminobutyric acid receptor-associated protein [K08341]
- GABARAPL1 (110090845): gamma-aminobutyric acid receptor-associated protein-like 1 [K08341]
- ATG4A (110074285): cysteine protease ATG4 [K08342; EC 3.4.22.-]
- ATG4B (110075266): cysteine protease ATG4 [K08342; EC 3.4.22.-]
- ATG4D (110077987): cysteine protease ATG4 [K08342; EC 3.4.22.-]
- ATG4C (110086660): cysteine protease ATG4 [K08342; EC 3.4.22.-]
- ATG3 (110074623): ubiquitin-like-conjugating enzyme ATG3 [K08343]
- IGBP1 (110074309): immunoglobulin-binding protein 1 [K17606]
- ATG10 (110077362): ubiquitin-like-conjugating enzyme ATG10 [K17888]
- ATG16L1 (110075818): autophagy-related protein 16-1 [K17890]
- 110071117: autophagy-related protein 2 [K17906]
- ATG2B (110081341): autophagy-related protein 2 [K17906]
- ATG9A (110078185): autophagy-related protein 9 [K17907]
- ATG9B (110082533): autophagy-related protein 9 [K17907]
- WIPI1 (110077812): autophagy-related protein 18 [K17908]
- WIPI2 (110083723): autophagy-related protein 18 [K17908]
- ATG101 (110074463): autophagy-related protein 101 [K19730]
